Valine, leucine and isoleucine degradation in Exophiala mesophila
Subsystem of Exophiala_mesophila_CCFEE_6314_GCA_004011775.1-O--117.44078788644684 (zoey-rw/soil_microbe_GEMs), a genome-scale metabolic model of Exophiala mesophila. It holds 6 reactions and 6 genes.
The model file names no subsystems; reactions are grouped by the subsystem or pathway that their identifiers have in BiGG, VMH, KEGG or MetaCyc, so a group may be only a fragment of its pathway.

1. 3-Hydroxy-2-methylpropanoate:NAD+ oxidoreductase (1.1.1.31|1.1.1.35)
   H+ + (S)-methylmalonate semialdehyde + NADH(2-) => (S)-3-hydroxyisobutyrate + NAD(1-)  (mitochondrion)
   Genes: RVX73854.1 or RVX67607.1

2. 4-methyl-2-oxopentanoate:ferredoxin oxidoreductase (decarboxylating) (1.2.7.7)
   4-methyl-2-oxopentanoate + coenzyme A(4-) + NADP(3-) => isovaleryl-CoA(4-) + NADPH(4-) + CO2  (mitochondrion)

3. 3-methylbutanoyl-CoA:electron-transfer flavoprotein 2.3-oxidoreductase (1.3.8.4|1.3.8.7)
   FAD(3-) + H+ + isovaleryl-CoA(4-) <=> (2E)-3-methylbutenoyl-CoA + FADH2(2-)  (mitochondrion)
   Genes: RVX69389.1

4. 3-Methylcrotonoyl-CoA:carbon-dioxide ligase (ADP-forming) (6.4.1.4)
   (2E)-3-methylbutenoyl-CoA + ATP(4-) + hydrogencarbonate => trans-3-methylglutaconyl-CoA(5-) + ADP(3-) + H+ + phosphate  (mitochondrion)
   Genes: RVX69822.1

5. (S)-3-Hydroxy-3-methylglutaryl-CoA hydro-lyase (trans-3-methylglutaconyl-CoA-forming) (4.2.1.18)
   (S)-3-hydroxy-3-methylglutaryl-CoA <=> trans-3-methylglutaconyl-CoA(5-) + H2O  (mitochondrion)
   Genes: RVX67794.1

6. L-Leucine:2-oxoglutarate aminotransferase (2.6.1.6|2.6.1.42|2.6.1.67)
   4-methyl-2-oxopentanoate + L-glutamate <=> 2-oxoglutarate + L-leucine zwitterion  (mitochondrion)
   Genes: RVX71907.1